One subsystem of EMBL GEMs Saccharomonospora azurea NA 128, a genome-scale metabolic model of Saccharomonospora azurea NA 128: 3 reactions and 2 genes.
The model file names no subsystems; reactions are grouped by the subsystem or pathway that their identifiers have in BiGG, VMH, KEGG or MetaCyc, so a group may be only a fragment of its pathway.

1. B-ketoacyl synthetase (octadecanoate), EC 2.3.1.41
   Acetyl-CoA + 23 H+ + 8 Malonyl-CoA + 16 NADPH → 8 CO2 + 9 CoA + 7 H2O + 16 NADP+ + Octadecanoate (n-C18:0)  (cytosol)
   Genes: WP_005438068.1 and WP_005438754.1

2. B-ketoacyl synthetase (n-C18:1)
   Acetyl-CoA + 22 H+ + 8 Malonyl-CoA + 15 NADPH → 8 CO2 + 9 CoA + 7 H2O + 15 NADP+ + Octadecenoate (n-C18:1)  (cytosol)
   Genes: WP_005438068.1 and WP_005438754.1

3. B-ketoacyl synthetase (n-C16:1)
   Acetyl-CoA + 19 H+ + 7 Malonyl-CoA + 13 NADPH → 7 CO2 + 8 CoA + 6 H2O + Hexadecenoate (n-C16:1) + 13 NADP+  (cytosol)
   Genes: WP_005438068.1 and WP_005438754.1

Subsystem: Fatty acid synthesis